Lipopolysaccharide biosynthesis in Pedobacter chitinilyticus

Class: Bacterial outer membrane biogenesis. Proteins placed by automatic annotation (unreviewed entries).

Member: 3-deoxy-8-phosphooctulonate synthase (EC 2.5.1.55). Genes: DPV69_03950 (A0A443Z1T7)
  D-arabinose 5-phosphate + phosphoenolpyruvate + H2O = 3-deoxy-alpha-D-manno-2-octulosonate-8-phosphate + phosphate [RHEA:14053]
